Pathway: Mismatch repair - Flavobacterium adiutor
KEGG pathway fadi03430
Organism: Flavobacterium adiutor (Prokaryotes > Bacteria > Bacteroidota > Flavobacterium)
Projected from a reference pathway through KEGG orthologs, so not all of it need apply to this organism.
Only part of this genome's gene assignments is listed here.
Class: Genetic Information Processing > Replication and repair

Genes:
- dnaN (ACNC7R_15775): DNA polymerase III subunit beta [K02338; EC 2.7.7.7]
- mutS (ACNC7R_18390): DNA mismatch repair protein MutS [K03555]
